Pathway: Protein export - Actinoplanes oblitus
KEGG pathway aou03060
Organism: Actinoplanes oblitus (Prokaryotes > Bacteria > Actinomycetota > Actinoplanes)
Genes are placed on KEGG's reference pathway by orthology. The organism may not use every step.
Only part of this genome's gene assignments is listed here.
Class: Genetic Information Processing > Folding, sorting and degradation

## Genes
ffs (ACTOB_008477): signal recognition particle 4.5S RNA [K01983]
secA (ACTOB_000900): preprotein translocase subunit SecA [K03070; EC 7.4.2.8]
secA2 (ACTOB_005838): accessory Sec system translocase SecA2 [K03070; EC 7.4.2.8]
secD (ACTOB_006800): preprotein translocase subunit SecD [K03072]
secE (ACTOB_000603): preprotein translocase subunit SecE [K03073]
secF (ACTOB_006799): preprotein translocase subunit SecF [K03074]
secG (ACTOB_001817): preprotein translocase subunit SecG [K03075]
secY (ACTOB_000639): preprotein translocase subunit SecY [K03076]
lepB (ACTOB_007556): signal peptidase I [K03100; EC 3.4.21.89]
lepB (ACTOB_007557): signal peptidase I [K03100; EC 3.4.21.89]
lepB (ACTOB_007765): signal peptidase I [K03100; EC 3.4.21.89]
lspA (ACTOB_001730): signal peptidase II [K03101; EC 3.4.23.36]
lspA (ACTOB_003375): signal peptidase II [K03101; EC 3.4.23.36]
ffh (ACTOB_007569): signal recognition particle protein [K03106; EC 3.6.5.4]
ftsY (ACTOB_007586): signal recognition particle-docking protein FtsY [K03110]
tatA (ACTOB_005766): sec-independent protein translocase protein TatA [K03116]
tatC (ACTOB_005765): sec-independent protein translocase protein TatC [K03118]
yajC (ACTOB_006801): preprotein translocase subunit YajC [K03210]
yidC (ACTOB_007791): membrane protein insertase YidC [K03217]
yidC (ACTOB_008769): membrane protein insertase YidC [K03217]
ACTOB_000661: DUF5305 family protein [K13280; EC 3.4.21.89]
